Redox homeostasis > glutathione-based redox regulation > glutathione S-transferase activities > class zeta glutathione S-transferase
Carica papaya, MapMan bin assignment (PLAZA 5.0)

Identifier: 10.3.3.1
Parent bin: Redox homeostasis > glutathione-based redox regulation > glutathione S-transferase activities

Genes assigned to this bin (2):
- Cpa.g.sc17.27
- Cpa.g.sc18.114
